Histidine metabolism in Halomonas jeotgali Hwa
Subsystem of EMBL GEMs Halomonas jeotgali Hwa, a genome-scale metabolic model of Halomonas jeotgali Hwa. It holds 14 reactions and 13 genes.
The model file names no subsystems; reactions are grouped by the subsystem or pathway that their identifiers have in BiGG, VMH, KEGG or MetaCyc, so a group may be only a fragment of its pathway.

1. Phosphoribosylpyrophosphate synthetase, EC 2.7.6.1
   ATP + Alpha-D-Ribose 5-phosphate <-> AMP + H+ + 5-Phospho-alpha-D-ribose 1-diphosphate  (cytosol)
   Genes: WP_017429941.1

2. ATP phosphoribosyltransferase, EC 2.4.2.17
   ATP + 5-Phospho-alpha-D-ribose 1-diphosphate -> Diphosphate + 1-(5-Phosphoribosyl)-ATP  (cytosol)
   Genes: WP_017430639.1

3. Phosphoribosyl-ATP pyrophosphatase, EC 3.6.1.31
   H2O + 1-(5-Phosphoribosyl)-ATP -> H+ + Diphosphate + 1-(5-Phosphoribosyl)-AMP  (cytosol)
   Genes: WP_017429604.1

4. Phosphoribosyl-AMP cyclohydrolase, EC 3.5.4.19
   H2O + 1-(5-Phosphoribosyl)-AMP -> 1-(5-Phosphoribosyl)-5-[(5-phosphoribosylamino)methylideneamino]imidazole-4-carboxamide  (cytosol)
   Genes: WP_017430366.1

5. 1-(5-phosphoribosyl)-5-[(5-phosphoribosylamino)methylideneamino)imidazole-4-carboxamide isomerase, EC 5.3.1.16
   1-(5-Phosphoribosyl)-5-[(5-phosphoribosylamino)methylideneamino]imidazole-4-carboxamide <-> 5-[(5-phospho-1-deoxyribulos-1-ylamino)methylideneamino]-1-(5-phosphoribosyl)imidazole-4-carboxamide  (cytosol)
   Genes: WP_017429549.1

6. Imidazole-glycerol-3-phosphate synthase, EC 4.1.3.-
   L-Glutamine + 5-[(5-phospho-1-deoxyribulos-1-ylamino)methylideneamino]-1-(5-phosphoribosyl)imidazole-4-carboxamide -> 5-Amino-1-(5-Phospho-D-ribosyl)imidazole-4-carboxamide + D-erythro-1-(Imidazol-4-yl)glycerol 3-phosphate + L-Glutamate + H+  (cytosol)
   Genes: WP_017429548.1 and WP_017429550.1

7. Imidazoleglycerol-phosphate dehydratase, EC 4.2.1.19
   D-erythro-1-(Imidazol-4-yl)glycerol 3-phosphate -> H2O + 3-(Imidazol-4-yl)-2-oxopropyl phosphate  (cytosol)
   Genes: WP_017429551.1

8. Histidinol-phosphate transaminase, EC 2.6.1.9
   L-Glutamate + 3-(Imidazol-4-yl)-2-oxopropyl phosphate -> 2-Oxoglutarate + L-Histidinol phosphate  (cytosol)
   Genes: WP_017429540.1 or WP_017429732.1

9. Histidinol-phosphatase, EC 3.1.3.15
   H2O + L-Histidinol phosphate -> L-Histidinol + Phosphate  (cytosol)
   Genes: WP_017429122.1

10. Histidinol dehydrogenase, EC 1.1.1.23
   H2O + L-Histidinol + 2 Nicotinamide adenine dinucleotide -> 3 H+ + L-Histidine + 2 Nicotinamide adenine dinucleotide - reduced  (cytosol)
   Genes: WP_017430638.1

11. Histidase r, EC 4.3.1.3
   L-Histidine -> Ammonium + Urocanate  (cytosol)
   Genes: WP_017429807.1

12. Urocanase, EC 4.2.1.49
   H2O + Urocanate -> 4-Imidazolone-5-propanoate  (cytosol)

13. 4 Imidazolone 5 propanoate propionase
   H2O + 4-Imidazolone-5-propanoate -> N-Formimino-L-glutamate  (cytosol)

14. N Formimino L glutamate formiminohydrolase
   H2O + N-Formimino-L-glutamate -> L-Glutamate + Formamide  (cytosol)